Glycerophospholipid metabolism in Thiobacillus denitrificans RG (part 1 of 2)
Subsystem of EMBL GEMs Thiobacillus denitrificans RG, a genome-scale metabolic model of Thiobacillus denitrificans RG. It holds 186 reactions and 24 genes.
The model file names no subsystems; reactions are grouped by the subsystem or pathway that their identifiers have in BiGG, VMH, KEGG or MetaCyc, so a group may be only a fragment of its pathway.

1. Acyl-(acyl carrier protein):phosphate acyltransferase (C12:0) (ACPPAT120)
   Dodecanoyl-ACP (n-C12:0ACP) + H+ + Phosphate → Acyl carrier protein + Dodecanoly-phosphate (n-C12:0)  (cytosol)
   Genes: WP_059751865.1 or (WP_018509429.1 and WP_059751865.1)

2. Acyl-phosphate:glycerol-3-phosphate acyltransferase (C12:0) (APG3PAT120)
   Dodecanoly-phosphate (n-C12:0) + Glycerol 3-phosphate → 1-dodecanoyl-sn-glycerol 3-phosphate + H+ + Phosphate  (cytosol)
   Genes: WP_059752237.1

3. 1-tetradecanoyl-sn-glycerol 3-phosphate O-acyltransferase (n-C12:0) (AGPAT120), EC 2.3.1.51
   1-dodecanoyl-sn-glycerol 3-phosphate + Dodecanoyl-ACP (n-C12:0ACP) → Acyl carrier protein + 1,2-didodecanoyl-sn-glycerol 3-phosphate  (cytosol)
   Genes: WP_082708632.1 or WP_082708935.1

4. CDP-diacylglycerol synthetase (n-C12:0) (DASYN120), EC 2.7.7.41
   CTP + H+ + 1,2-didodecanoyl-sn-glycerol 3-phosphate → CDP-1,2-didodecanoylglycerol + Diphosphate  (cytosol)
   Genes: WP_059758406.1

5. Phosphatidylglycerol synthase (n-C12:0) (PGSA120), EC 2.7.8.5
   CDP-1,2-didodecanoylglycerol + Glycerol 3-phosphate → CMP + H+ + Phosphatidylglycerophosphate (didodecanoyl, n-C12:0)  (cytosol)
   Genes: WP_059751730.1 or WP_059758152.1

6. Phosphatidylglycerol phosphate phosphatase (n-C14:0) (PGPP120), EC 3.1.3.27
   H2O + Phosphatidylglycerophosphate (didodecanoyl, n-C12:0) → Phosphatidylglycerol (didodecanoyl, n-C12:0) + Phosphate  (cytosol)
   Genes: WP_059750870.1

7. Phosphatidylserine syntase (n-C12:0) (PSSA120), EC 2.7.8.8
   CDP-1,2-didodecanoylglycerol + L-Serine → CMP + H+ + Phosphatidylserine (didodecanoyl, n-C12:0)  (cytosol)
   Genes: WP_059751756.1

8. Phosphatidylserine decarboxylase (n-C12:0) (PSD120), EC 4.1.1.65
   H+ + Phosphatidylserine (didodecanoyl, n-C12:0) → CO2 + Phosphatidylethanolamine (didodecanoyl, n-C12:0)  (cytosol)
   Genes: WP_059751754.1

9. Phosphatidate phosphatase (n-C12:0) (PAPA120)
   H2O + 1,2-didodecanoyl-sn-glycerol 3-phosphate → 1,2-Diacyl-sn-glycerol (didodecanoyl, n-C12:0) + Phosphate  (cytosol)

10. Diacylglycerol kinase (n-C12:0) (DAGK120)
   1,2-Diacyl-sn-glycerol (didodecanoyl, n-C12:0) + ATP → ADP + H+ + 1,2-didodecanoyl-sn-glycerol 3-phosphate  (cytosol)
   Genes: WP_059752066.1 or WP_059752840.1

11. Acylphosphatase (C12:0) (APH120)
   Dodecanoly-phosphate (n-C12:0) + H2O → Dodecanoate (n-C12:0) + 2 H+ + Phosphate  (cytosol)
   Genes: WP_059757256.1

12. 2-acyl-glycerophospho-ethanolamine acyltransferase (n-C12:0) (2AGPEAT120)
   2-Acyl-sn-glycero-3-phosphoethanolamine (n-C12:0) + ATP + Dodecanoate (n-C12:0) → AMP + Phosphatidylethanolamine (didodecanoyl, n-C12:0) + Diphosphate  (cytosol)

13. 2-acyl-glycerophospho-glycerol acyltransferase (n-C12:0) (2AGPGAT120)
   2-Acyl-sn-glycero-3-phosphoglycerol (n-C12:0) + ATP + Dodecanoate (n-C12:0) → AMP + Phosphatidylglycerol (didodecanoyl, n-C12:0) + Diphosphate  (cytosol)

14. Acyl-(acyl carrier protein):phosphate acyltransferase (C14:0) (ACPPAT140)
   H+ + Myristoyl-ACP (n-C14:0ACP) + Phosphate → Acyl carrier protein + Tetradecanoyl-phosphate (n-C14:0)  (cytosol)
   Genes: WP_059751865.1 or (WP_018509429.1 and WP_059751865.1)

15. Acyl-phosphate:glycerol-3-phosphate acyltransferase (C14:0) (APG3PAT140)
   Glycerol 3-phosphate + Tetradecanoyl-phosphate (n-C14:0) → 1-tetradecanoyl-sn-glycerol 3-phosphate + H+ + Phosphate  (cytosol)
   Genes: WP_059752237.1

16. 1-tetradecanoyl-sn-glycerol 3-phosphate O-acyltransferase (n-C14:0) (AGPAT140), EC 2.3.1.51
   1-tetradecanoyl-sn-glycerol 3-phosphate + Myristoyl-ACP (n-C14:0ACP) → Acyl carrier protein + 1,2-ditetradecanoyl-sn-glycerol 3-phosphate  (cytosol)
   Genes: WP_082708632.1 or WP_082708935.1

17. CDP-diacylglycerol synthetase (n-C14:0) (DASYN140), EC 2.7.7.41
   CTP + H+ + 1,2-ditetradecanoyl-sn-glycerol 3-phosphate → CDP-1,2-ditetradecanoylglycerol + Diphosphate  (cytosol)
   Genes: WP_059758406.1

18. Phosphatidylglycerol synthase (n-C14:0) (PGSA140)
   CDP-1,2-ditetradecanoylglycerol + Glycerol 3-phosphate → CMP + H+ + Phosphatidylglycerophosphate (ditetradecanoyl, n-C14:0)  (cytosol)
   Genes: WP_059751730.1 or WP_059758152.1

19. Phosphatidylglycerol phosphate phosphatase (n-C14:0) (PGPP140)
   H2O + Phosphatidylglycerophosphate (ditetradecanoyl, n-C14:0) → Phosphatidylglycerol (ditetradecanoyl, n-C14:0) + Phosphate  (cytosol)
   Genes: WP_059750870.1

20. Phosphatidylserine syntase (n-C14:0) (PSSA140)
   CDP-1,2-ditetradecanoylglycerol + L-Serine → CMP + H+ + Phosphatidylserine (ditetradecanoyl, n-C14:0)  (cytosol)

21. Phosphatidylserine decarboxylase (n-C14:0) (PSD140)
   H+ + Phosphatidylserine (ditetradecanoyl, n-C14:0) → CO2 + Phosphatidylethanolamine (ditetradecanoyl, n-C14:0)  (cytosol)
   Genes: WP_059751754.1

22. Phosphatidate phosphatase (n-C14:0) (PAPA140)
   H2O + 1,2-ditetradecanoyl-sn-glycerol 3-phosphate → 1,2-Diacyl-sn-glycerol (ditetradecanoyl, n-C14:0) + Phosphate  (cytosol)

23. Diacylglycerol kinase (n-C14:0) (DAGK140)
   1,2-Diacyl-sn-glycerol (ditetradecanoyl, n-C14:0) + ATP → ADP + H+ + 1,2-ditetradecanoyl-sn-glycerol 3-phosphate  (cytosol)
   Genes: WP_059752066.1 or WP_059752840.1

24. Acylphosphatase (C14:0) (APH140)
   H2O + Tetradecanoyl-phosphate (n-C14:0) → 2 H+ + Phosphate + Tetradecanoate (n-C14:0)  (cytosol)
   Genes: WP_059757256.1

25. 2-acyl-glycerophospho-ethanolamine acyltransferase (n-C14:0) (2AGPEAT140)
   2-Acyl-sn-glycero-3-phosphoethanolamine (n-C14:0) + ATP + Tetradecanoate (n-C14:0) → AMP + Phosphatidylethanolamine (ditetradecanoyl, n-C14:0) + Diphosphate  (cytosol)

26. 2-acyl-glycerophospho-glycerol acyltransferase (n-C14:0) (2AGPGAT140)
   2-Acyl-sn-glycero-3-phosphoglycerol (n-C14:0) + ATP + Tetradecanoate (n-C14:0) → AMP + Phosphatidylglycerol (ditetradecanoyl, n-C14:0) + Diphosphate  (cytosol)

27. Acyl-(acyl carrier protein):phosphate acyltransferase (C14:1) (ACPPAT141)
   H+ + Phosphate + Cis-tetradec-7-enoyl-[acyl-carrier protein] (n-C14:1) → Acyl carrier protein + Tetradecanoyl-phosphate (n-C14:1)  (cytosol)
   Genes: WP_059751865.1 or (WP_018509429.1 and WP_059751865.1)

28. Acyl-phosphate:glycerol-3-phosphate acyltransferase (C14:1) (APG3PAT141)
   Glycerol 3-phosphate + Tetradecanoyl-phosphate (n-C14:1) → 1-tetradec-7-enoyl-sn-glycerol 3-phosphate + H+ + Phosphate  (cytosol)
   Genes: WP_059752237.1

29. 1-tetradec-7-enoyl-sn-glycerol 3-phosphate O-acyltransferase (n-C14:1) (AGPAT141), EC 2.3.1.51
   1-tetradec-7-enoyl-sn-glycerol 3-phosphate + Cis-tetradec-7-enoyl-[acyl-carrier protein] (n-C14:1) → Acyl carrier protein + 1,2-ditetradec-7-enoyl-sn-glycerol 3-phosphate  (cytosol)
   Genes: WP_082708935.1

30. CDP-diacylglycerol synthetase (n-C14:1) (DASYN141), EC 2.7.7.41
   CTP + H+ + 1,2-ditetradec-7-enoyl-sn-glycerol 3-phosphate → CDP-1,2-ditetradec-7-enoylglycerol + Diphosphate  (cytosol)
   Genes: WP_059758406.1

31. Phosphatidylglycerol synthase (n-C14:1) (PGSA141)
   CDP-1,2-ditetradec-7-enoylglycerol + Glycerol 3-phosphate → CMP + H+ + Phosphatidylglycerophosphate (ditetradec-7-enoyl, n-C14:1)  (cytosol)
   Genes: WP_059751730.1 or WP_059758152.1

32. Phosphatidylglycerol phosphate phosphatase (n-C14:1) (PGPP141)
   H2O + Phosphatidylglycerophosphate (ditetradec-7-enoyl, n-C14:1) → Phosphatidylglycerol (ditetradec-7-enoyl, n-C14:1) + Phosphate  (cytosol)
   Genes: WP_059750870.1

33. Phosphatidylserine syntase (n-C14:1) (PSSA141)
   CDP-1,2-ditetradec-7-enoylglycerol + L-Serine → CMP + H+ + Phosphatidylserine (ditetradec-7-enoyl, n-C14:1)  (cytosol)

34. Phosphatidylserine decarboxylase (n-C14:1) (PSD141)
   H+ + Phosphatidylserine (ditetradec-7-enoyl, n-C14:1) → CO2 + Phosphatidylethanolamine (ditetradec-7-enoyl, n-C14:1)  (cytosol)
   Genes: WP_059751754.1

35. Phosphatidate phosphatase (n-C14:1) (PAPA141)
   H2O + 1,2-ditetradec-7-enoyl-sn-glycerol 3-phosphate → 1,2-Diacyl-sn-glycerol (ditetradec-7-enoyl, n-C14:1) + Phosphate  (cytosol)

36. Diacylglycerol kinase (n-C14:1) (DAGK141)
   1,2-Diacyl-sn-glycerol (ditetradec-7-enoyl, n-C14:1) + ATP → ADP + H+ + 1,2-ditetradec-7-enoyl-sn-glycerol 3-phosphate  (cytosol)
   Genes: WP_059752066.1 or WP_059752840.1

37. Acylphosphatase (C14:1) (APH141)
   H2O + Tetradecanoyl-phosphate (n-C14:1) → 2 H+ + Phosphate + Tetradecenoate (n-C14:1)  (cytosol)
   Genes: WP_059757256.1

38. 2-acyl-glycerophospho-ethanolamine acyltransferase (n-C14:1) (2AGPEAT141)
   2-Acyl-sn-glycero-3-phosphoethanolamine (n-C14:1) + ATP + Tetradecenoate (n-C14:1) → AMP + Phosphatidylethanolamine (ditetradec-7-enoyl, n-C14:1) + Diphosphate  (cytosol)

39. 2-acyl-glycerophospho-glycerol acyltransferase (n-C14:1) (2AGPGAT141)
   2-Acyl-sn-glycero-3-phosphoglycerol (n-C14:1) + ATP + Tetradecenoate (n-C14:1) → AMP + Phosphatidylglycerol (ditetradec-7-enoyl, n-C14:1) + Diphosphate  (cytosol)

40. Acyl-(acyl carrier protein):phosphate acyltransferase (C16:0) (ACPPAT160)
   H+ + Palmitoyl-ACP (n-C16:0ACP) + Phosphate → Acyl carrier protein + Hexadecanoyl-phosphate (n-C16:0)  (cytosol)
   Genes: WP_059751865.1 or (WP_018509429.1 and WP_059751865.1)

41. Acyl-phosphate:glycerol-3-phosphate acyltransferase (C16:0) (APG3PAT160)
   Glycerol 3-phosphate + Hexadecanoyl-phosphate (n-C16:0) → 1-hexadecanoyl-sn-glycerol 3-phosphate + H+ + Phosphate  (cytosol)
   Genes: WP_059752237.1

42. 1-hexadecanoyl-sn-glycerol 3-phosphate O-acyltransferase (n-C16:0) (AGPAT160), EC 2.3.1.51
   1-hexadecanoyl-sn-glycerol 3-phosphate + Palmitoyl-ACP (n-C16:0ACP) → Acyl carrier protein + 1,2-dihexadecanoyl-sn-glycerol 3-phosphate  (cytosol)
   Genes: WP_059752417.1 or WP_082708632.1 or WP_082708935.1

43. CDP-diacylglycerol synthetase (n-C16:0) (DASYN160), EC 2.7.7.41
   CTP + H+ + 1,2-dihexadecanoyl-sn-glycerol 3-phosphate → CDP-1,2-dihexadecanoylglycerol + Diphosphate  (cytosol)
   Genes: WP_059758406.1

44. CDPPT160
   CDP-1,2-dihexadecanoylglycerol + Myo-Inositol → CMP + H+ + Phosphatidyl 1D myo inositol  (cytosol)

45. Phosphatidylglycerol synthase (n-C16:0) (PGSA160), EC 2.7.8.5
   CDP-1,2-dihexadecanoylglycerol + Glycerol 3-phosphate → CMP + H+ + Phosphatidylglycerophosphate (dihexadecanoyl, n-C16:0)  (cytosol)
   Genes: WP_059751730.1 or WP_059758152.1

46. Phosphatidylglycerol phosphate phosphatase (n-C16:0) (PGPP160), EC 3.1.3.27
   H2O + Phosphatidylglycerophosphate (dihexadecanoyl, n-C16:0) → Phosphatidylglycerol (dihexadecanoyl, n-C16:0) + Phosphate  (cytosol)
   Genes: WP_059750870.1

47. Phosphatidylserine syntase (n-C16:0) (PSSA160), EC 2.7.8.8
   CDP-1,2-dihexadecanoylglycerol + L-Serine → CMP + H+ + Phosphatidylserine (dihexadecanoyl, n-C16:0)  (cytosol)
   Genes: WP_059751756.1

48. Phosphatidylserine decarboxylase (n-C16:0) (PSD160), EC 4.1.1.65
   H+ + Phosphatidylserine (dihexadecanoyl, n-C16:0) → CO2 + Phosphatidylethanolamine (dihexadecanoyl, n-C16:0)  (cytosol)
   Genes: WP_059751754.1

49. Acylphosphatase (C16:0) (APH160)
   H2O + Hexadecanoyl-phosphate (n-C16:0) → 2 H+ + Hexadecanoate (n-C16:0) + Phosphate  (cytosol)
   Genes: WP_059757256.1

50. 2-acyl-glycerophospho-ethanolamine acyltransferase (n-C16:0) (2AGPEAT160), EC 2.3.1.40
   2-Acyl-sn-glycero-3-phosphoethanolamine (n-C16:0) + ATP + Hexadecanoate (n-C16:0) → AMP + Phosphatidylethanolamine (dihexadecanoyl, n-C16:0) + Diphosphate  (cytosol)

51. 2-acyl-glycerophospho-glycerol acyltransferase (n-C16:0) (2AGPGAT160)
   2-Acyl-sn-glycero-3-phosphoglycerol (n-C16:0) + ATP + Hexadecanoate (n-C16:0) → AMP + Phosphatidylglycerol (dihexadecanoyl, n-C16:0) + Diphosphate  (cytosol)

52. Acyl-(acyl carrier protein):phosphate acyltransferase (C16:1) (ACPPAT161)
   H+ + Cis-hexadec-9-enoyl-[acyl-carrier protein] (n-C16:1) + Phosphate → Acyl carrier protein + Hexadecanoyl-phosphate (n-C16:1)  (cytosol)
   Genes: WP_059751865.1 or (WP_018509429.1 and WP_059751865.1)

53. Acyl-phosphate:glycerol-3-phosphate acyltransferase (C16:1) (APG3PAT161)
   Glycerol 3-phosphate + Hexadecanoyl-phosphate (n-C16:1) → 1-hexadec-9-enoyl-sn-glycerol 3-phosphate + H+ + Phosphate  (cytosol)
   Genes: WP_059752237.1

54. 1-hexadec-7-enoyl-sn-glycerol 3-phosphate O-acyltransferase (n-C16:1) (AGPAT161), EC 2.3.1.51
   1-hexadec-9-enoyl-sn-glycerol 3-phosphate + Cis-hexadec-9-enoyl-[acyl-carrier protein] (n-C16:1) → Acyl carrier protein + 1,2-dihexadec-9-enoyl-sn-glycerol 3-phosphate  (cytosol)
   Genes: WP_059752417.1 or WP_082708632.1 or WP_082708935.1

55. CDP-diacylglycerol synthetase (n-C16:1) (DASYN161), EC 2.7.7.41
   CTP + H+ + 1,2-dihexadec-9-enoyl-sn-glycerol 3-phosphate → CDP-1,2-dihexadec-9-enoylglycerol + Diphosphate  (cytosol)
   Genes: WP_059758406.1

56. Phosphatidylglycerol synthase (n-C16:1) (PGSA161), EC 2.7.8.5
   CDP-1,2-dihexadec-9-enoylglycerol + Glycerol 3-phosphate → CMP + H+ + Phosphatidylglycerophosphate (dihexadec-9-enoyl, n-C16:1)  (cytosol)
   Genes: WP_059751730.1 or WP_059758152.1

57. Phosphatidylglycerol phosphate phosphatase (n-C16:1) (PGPP161), EC 3.1.3.27
   H2O + Phosphatidylglycerophosphate (dihexadec-9-enoyl, n-C16:1) → Phosphatidylglycerol (dihexadec-9-enoyl, n-C16:1) + Phosphate  (cytosol)
   Genes: WP_059750870.1

58. Phosphatidylserine syntase (n-C16:1) (PSSA161), EC 2.7.8.8
   CDP-1,2-dihexadec-9-enoylglycerol + L-Serine → CMP + H+ + Phosphatidylserine (dihexadec-9-enoyl, n-C16:1)  (cytosol)
   Genes: WP_059751756.1

59. Phosphatidylserine decarboxylase (n-C16:1) (PSD161), EC 4.1.1.65
   H+ + Phosphatidylserine (dihexadec-9-enoyl, n-C16:1) → CO2 + Phosphatidylethanolamine (dihexadec-9enoyl, n-C16:1)  (cytosol)
   Genes: WP_059751754.1

60. Phosphatidate phosphatase (n-C16:1) (PAPA161)
   H2O + 1,2-dihexadec-9-enoyl-sn-glycerol 3-phosphate → 1,2-Diacyl-sn-glycerol (dihexadec-9-enoyl, n-C16:1) + Phosphate  (cytosol)

61. Diacylglycerol kinase (n-C16:1) (DAGK161)
   1,2-Diacyl-sn-glycerol (dihexadec-9-enoyl, n-C16:1) + ATP → ADP + H+ + 1,2-dihexadec-9-enoyl-sn-glycerol 3-phosphate  (cytosol)
   Genes: WP_059752066.1 or WP_059752840.1

62. Acylphosphatase (C16:1) (APH161)
   H2O + Hexadecanoyl-phosphate (n-C16:1) → 2 H+ + Hexadecenoate (n-C16:1) + Phosphate  (cytosol)
   Genes: WP_059757256.1

63. 2-acyl-glycerophospho-ethanolamine acyltransferase (n-C16:1) (2AGPEAT161)
   2-Acyl-sn-glycero-3-phosphoethanolamine (n-C16:1) + ATP + Hexadecenoate (n-C16:1) → AMP + Phosphatidylethanolamine (dihexadec-9enoyl, n-C16:1) + Diphosphate  (cytosol)

64. 2-acyl-glycerophospho-glycerol acyltransferase (n-C16:1) (2AGPGAT161)
   2-Acyl-sn-glycero-3-phosphoglycerol (n-C16:1) + ATP + Hexadecenoate (n-C16:1) → AMP + Phosphatidylglycerol (dihexadec-9-enoyl, n-C16:1) + Diphosphate  (cytosol)

65. Acyl-(acyl carrier protein):phosphate acyltransferase (C18:0) (ACPPAT180)
   H+ + Octadecanoyl-ACP (n-C18:0ACP) + Phosphate → Acyl carrier protein + Octadecanoyl-phosphate (n-C18:0)  (cytosol)
   Genes: WP_059751865.1 or (WP_018509429.1 and WP_059751865.1)

66. Acyl-phosphate:glycerol-3-phosphate acyltransferase (C18:0) (APG3PAT180)
   Glycerol 3-phosphate + Octadecanoyl-phosphate (n-C18:0) → 1-octadecanoyl-sn-glycerol 3-phosphate + H+ + Phosphate  (cytosol)
   Genes: WP_059752237.1

67. 1-octadecanoyl-sn-glycerol 3-phosphate O-acyltransferase (n-C18:0) (AGPAT180), EC 2.3.1.51
   1-octadecanoyl-sn-glycerol 3-phosphate + Octadecanoyl-ACP (n-C18:0ACP) → Acyl carrier protein + 1,2-dioctadecanoyl-sn-glycerol 3-phosphate  (cytosol)
   Genes: WP_059752417.1 or WP_082708632.1 or WP_082708935.1

68. CDP-diacylglycerol synthetase (n-C18:0) (DASYN180), EC 2.7.7.41
   CTP + H+ + 1,2-dioctadecanoyl-sn-glycerol 3-phosphate → CDP-1,2-dioctadecanoylglycerol + Diphosphate  (cytosol)
   Genes: WP_059758406.1

69. Phosphatidylglycerol synthase (n-C18:0) (PGSA180), EC 2.7.8.5
   CDP-1,2-dioctadecanoylglycerol + Glycerol 3-phosphate → CMP + H+ + Phosphatidylglycerophosphate (dioctadecanoyl, n-C18:0)  (cytosol)
   Genes: WP_059751730.1 or WP_059758152.1

70. Phosphatidylglycerol phosphate phosphatase (n-C18:0) (PGPP180), EC 3.1.3.27
   H2O + Phosphatidylglycerophosphate (dioctadecanoyl, n-C18:0) → Phosphatidylglycerol (dioctadecanoyl, n-C18:0) + Phosphate  (cytosol)
   Genes: WP_059750870.1

71. Phosphatidylserine syntase (n-C18:0) (PSSA180), EC 2.7.8.8
   CDP-1,2-dioctadecanoylglycerol + L-Serine → CMP + H+ + Phosphatidylserine (dioctadecanoyl, n-C18:0)  (cytosol)
   Genes: WP_059751756.1

72. Phosphatidylserine decarboxylase (n-C18:0) (PSD180), EC 4.1.1.65
   H+ + Phosphatidylserine (dioctadecanoyl, n-C18:0) → CO2 + Phosphatidylethanolamine (dioctadecanoyl, n-C18:0)  (cytosol)
   Genes: WP_059751754.1

73. Phosphatidate phosphatase (n-C18:0) (PAPA180)
   H2O + 1,2-dioctadecanoyl-sn-glycerol 3-phosphate → 1,2-Diacyl-sn-glycerol (dioctadecanoyl, n-C18:0) + Phosphate  (cytosol)

74. Diacylglycerol kinase (n-C18:0) (DAGK180)
   1,2-Diacyl-sn-glycerol (dioctadecanoyl, n-C18:0) + ATP → ADP + H+ + 1,2-dioctadecanoyl-sn-glycerol 3-phosphate  (cytosol)
   Genes: WP_059752066.1 or WP_059752840.1

75. Acylphosphatase (C18:0) (APH180)
   H2O + Octadecanoyl-phosphate (n-C18:0) → 2 H+ + Octadecanoate (n-C18:0) + Phosphate  (cytosol)
   Genes: WP_059757256.1

76. 2-acyl-glycerophospho-ethanolamine acyltransferase (n-C18:0) (2AGPEAT180), EC 2.3.1.40
   2-Acyl-sn-glycero-3-phosphoethanolamine (n-C18:0) + ATP + Octadecanoate (n-C18:0) → AMP + Phosphatidylethanolamine (dioctadecanoyl, n-C18:0) + Diphosphate  (cytosol)

77. 2-acyl-glycerophospho-glycerol acyltransferase (n-C18:0) (2AGPGAT180)
   2-Acyl-sn-glycero-3-phosphoglycerol (n-C18:0) + ATP + Octadecanoate (n-C18:0) → AMP + Phosphatidylglycerol (dioctadecanoyl, n-C18:0) + Diphosphate  (cytosol)

78. Acyl-(acyl carrier protein):phosphate acyltransferase (C18:1) (ACPPAT181)
   H+ + Cis-octadec-11-enoyl-[acyl-carrier protein] (n-C18:1) + Phosphate → Acyl carrier protein + Octadecanoyl-phosphate (n-C18:1)  (cytosol)
   Genes: WP_059751865.1 or (WP_018509429.1 and WP_059751865.1)

79. Acyl-phosphate:glycerol-3-phosphate acyltransferase (C18:1) (APG3PAT181)
   Glycerol 3-phosphate + Octadecanoyl-phosphate (n-C18:1) → 1-octadec-11-enoyl-sn-glycerol 3-phosphate + H+ + Phosphate  (cytosol)
   Genes: WP_059752237.1

80. 1-octadec-7-enoyl-sn-glycerol 3-phosphate O-acyltransferase (n-C18:1) (AGPAT181), EC 2.3.1.51
   1-octadec-11-enoyl-sn-glycerol 3-phosphate + Cis-octadec-11-enoyl-[acyl-carrier protein] (n-C18:1) → Acyl carrier protein + 1,2-dioctadec-11-enoyl-sn-glycerol 3-phosphate  (cytosol)
   Genes: WP_059752417.1 or WP_082708632.1 or WP_082708935.1

81. CDP-diacylglycerol synthetase (n-C18:1) (DASYN181), EC 2.7.7.41
   CTP + H+ + 1,2-dioctadec-11-enoyl-sn-glycerol 3-phosphate → CDP-1,2-dioctadec-11-enoylglycerol + Diphosphate  (cytosol)
   Genes: WP_059758406.1

82. Phosphatidylglycerol synthase (n-C18:1) (PGSA181), EC 2.7.8.5
   CDP-1,2-dioctadec-11-enoylglycerol + Glycerol 3-phosphate → CMP + H+ + Phosphatidylglycerophosphate (dioctadec-11-enoyl, n-C18:1)  (cytosol)
   Genes: WP_059751730.1 or WP_059758152.1

83. Phosphatidylglycerol phosphate phosphatase (n-C18:1) (PGPP181), EC 3.1.3.27
   H2O + Phosphatidylglycerophosphate (dioctadec-11-enoyl, n-C18:1) → Phosphatidylglycerol (dioctadec-11-enoyl, n-C18:1) + Phosphate  (cytosol)
   Genes: WP_059750870.1

84. Phosphatidylserine syntase (n-C18:1) (PSSA181), EC 2.7.8.8
   CDP-1,2-dioctadec-11-enoylglycerol + L-Serine → CMP + H+ + Phosphatidylserine (dioctadec-11-enoyl, n-C18:1)  (cytosol)
   Genes: WP_059751756.1

85. Phosphatidylserine decarboxylase (n-C18:1) (PSD181), EC 4.1.1.65
   H+ + Phosphatidylserine (dioctadec-11-enoyl, n-C18:1) → CO2 + Phosphatidylethanolamine (dioctadec-11-enoyl, n-C18:1)  (cytosol)
   Genes: WP_059751754.1

86. Phosphatidate phosphatase (n-C18:1) (PAPA181)
   H2O + 1,2-dioctadec-11-enoyl-sn-glycerol 3-phosphate → 1,2-Diacyl-sn-glycerol (dioctadec-11-enoyl, n-C18:1) + Phosphate  (cytosol)

87. Diacylglycerol kinase (n-C18:1) (DAGK181)
   1,2-Diacyl-sn-glycerol (dioctadec-11-enoyl, n-C18:1) + ATP → ADP + H+ + 1,2-dioctadec-11-enoyl-sn-glycerol 3-phosphate  (cytosol)
   Genes: WP_059752066.1 or WP_059752840.1

88. Acylphosphatase (C18:1) (APH181)
   H2O + Octadecanoyl-phosphate (n-C18:1) → 2 H+ + Octadecenoate (n-C18:1) + Phosphate  (cytosol)
   Genes: WP_059757256.1

89. 2-acyl-glycerophospho-ethanolamine acyltransferase (n-C18:1) (2AGPEAT181)
   2-Acyl-sn-glycero-3-phosphoethanolamine (n-C18:1) + ATP + Octadecenoate (n-C18:1) → AMP + Phosphatidylethanolamine (dioctadec-11-enoyl, n-C18:1) + Diphosphate  (cytosol)

90. 2-acyl-glycerophospho-glycerol acyltransferase (n-C18:1) (2AGPGAT181)
   2-Acyl-sn-glycero-3-phosphoglycerol (n-C18:1) + ATP + Octadecenoate (n-C18:1) → AMP + Phosphatidylglycerol (dioctadec-11-enoyl, n-C18:1) + Diphosphate  (cytosol)

91. Diacylglycerol kinase (n-C16:0) (DAGK160), EC 2.7.1.107
   1,2-Diacyl-sn-glycerol (dihexadecanoyl, n-C16:0) + ATP → ADP + H+ + 1,2-dihexadecanoyl-sn-glycerol 3-phosphate  (cytosol)
   Genes: WP_059752066.1 or WP_059752840.1

92. Glycerophosphodiester phosphodiesterase (Glycerophosphoethanolamine) (GPDDA2), EC 3.1.4.46
   Sn-Glycero-3-phosphoethanolamine + H2O → Ethanolamine + Glycerol 3-phosphate + H+  (cytosol)
   Genes: WP_059758904.1 or WP_088178771.1

93. Glycerol-3-phosphate dehydrogenase (NAD) (G3PD1), EC 1.1.1.94
   Glycerol 3-phosphate + NAD+ ⇌ Dihydroxyacetone phosphate + H+ + NADH  (cytosol)
   Genes: WP_059752161.1

94. Glycerol-3-phosphate dehydrogenase (NADP) (G3PD2_1), EC 1.1.1.94
   Dihydroxyacetone phosphate + H+ + NADPH → Glycerol 3-phosphate + NADP+  (cytosol)
   Genes: WP_059752161.1

95. Glycerophosphodiester phosphodiesterase (Glycerophosphoglycerol) (GPDDA4), EC 3.1.4.46
   Glycerophosphoglycerol + H2O → Glycerol + Glycerol 3-phosphate + H+  (cytosol)
   Genes: WP_088178771.1

96. Lysophospholipase L2 (2-acylglycerophosphotidate, n-C12:0) (LPLIPAL2A120), EC 3.1.1.5
   2-dodecanoyl-sn-glycerol 3-phosphate + H2O → Dodecanoate (n-C12:0) + Glycerol 3-phosphate + 2 H+  (cytosol)

97. Lysophospholipase L2 (2-acylglycerophosphotidate, n-C14:0) (LPLIPAL2A140), EC 3.1.1.5
   2-tetradecanoyl-sn-glycerol 3-phosphate + H2O → Glycerol 3-phosphate + 2 H+ + Tetradecanoate (n-C14:0)  (cytosol)

98. Lysophospholipase L2 (2-acylglycerophosphotidate, n-C14:1) (LPLIPAL2A141), EC 3.1.1.5
   2-tetradec-7-enoyl-sn-glycerol 3-phosphate + H2O → Glycerol 3-phosphate + 2 H+ + Tetradecenoate (n-C14:1)  (cytosol)

99. Lysophospholipase L2 (2-acylglycerophosphotidate, n-C16:0) (LPLIPAL2A160), EC 3.1.1.5
   2-hexadecanoyl-sn-glycerol 3-phosphate + H2O → Glycerol 3-phosphate + 2 H+ + Hexadecanoate (n-C16:0)  (cytosol)